Pathway: Other glycan degradation - Odoribacter splanchnicus
KEGG pathway osp00511
Organism: Odoribacter splanchnicus (Prokaryotes > Bacteria > Bacteroidota > Odoribacter)
Derived from the reference map by orthology, which does not show that the pathway is active here.
Class: Metabolism > Glycan biosynthesis and metabolism

## Genes
Odosp_2818: glycoside hydrolase family 2 TIM barrel [K01190; EC 3.2.1.23]
Odosp_3085: Beta-galactosidase [K01190; EC 3.2.1.23]
Odosp_0251: Glycoside hydrolase, family 20, catalytic core [K12373; EC 3.2.1.52]
Odosp_0352: Beta-N-acetylhexosaminidase [K12373; EC 3.2.1.52]
Odosp_2446: Beta-N-acetylhexosaminidase [K12373; EC 3.2.1.52]
Odosp_2447: Beta-N-acetylhexosaminidase [K12373; EC 3.2.1.52]
Odosp_0913: Beta-mannosidase [K01192; EC 3.2.1.25]
Odosp_0995: glycoside hydrolase family 29 (alpha-L-fucosidase) [K01206; EC 3.2.1.51]
Odosp_3258: Alpha-L-fucosidase [K15923; EC 3.2.1.51]
